Pathway: Arginine biosynthesis - Eubacterium ventriosum
KEGG pathway evn00220
Organism: Eubacterium ventriosum (Prokaryotes > Bacteria > Clostridia > Eubacterium)
Derived from the reference map by orthology, which does not show that the pathway is active here.
Class: Metabolism > Amino acid metabolism

## Ornithine biosynthesis, glutamate => ornithine (module M00028, complete in this genome)
Step 1: L-Glutamate => N-Acetyl-L-glutamate. Acetyl-CoA + L-Glutamate <=> CoA + N-Acetyl-L-glutamate (R00259, EC 2.3.1.1). Catalysed by glutamate N-acetyltransferase / amino-acid N-acetyltransferase: argJ (NQ558_11620).
Step 2: N-Acetyl-L-glutamate => N-Acetyl-L-glutamate 5-phosphate. ATP + N-Acetyl-L-glutamate <=> ADP + N-Acetyl-L-glutamate 5-phosphate (R02649, EC 2.7.2.8). Catalysed by acetylglutamate kinase: argB (NQ558_11610).
Step 3: N-Acetyl-L-glutamate 5-phosphate => N-Acetyl-L-glutamate 5-semialdehyde. N-Acetyl-L-glutamate 5-semialdehyde + Orthophosphate + NADP+ <=> N-Acetyl-L-glutamate 5-phosphate + NADPH + H+ (R03443, EC 1.2.1.38). Catalysed by N-acetyl-gamma-glutamyl-phosphate reductase: argC (NQ558_11625).
Step 4: N-Acetyl-L-glutamate 5-semialdehyde => N-Acetylornithine. N-Acetylornithine + 2-Oxoglutarate <=> N-Acetyl-L-glutamate 5-semialdehyde + L-Glutamate (R02283, EC 2.6.1.11). Catalysed by acetylornithine/N-succinyldiaminopimelate aminotransferase: NQ558_11605.
Step 5: N-Acetylornithine <=> L-Ornithine. N-Acetylornithine + L-Glutamate <=> L-Ornithine + N-Acetyl-L-glutamate (R02282, EC 2.3.1.35). Catalysed by glutamate N-acetyltransferase / amino-acid N-acetyltransferase: argJ.

## Arginine biosynthesis, ornithine => arginine (module M00844, complete in this genome)
Step 1: Carbamoyl phosphate + L-Ornithine => L-Citrulline. Carbamoyl phosphate + L-Ornithine <=> Orthophosphate + L-Citrulline (R01398, EC 2.1.3.3). Catalysed by ornithine carbamoyltransferase: argF (NQ558_01260).
Step 2: L-Citrulline + L-Aspartate => N-(L-Arginino)succinate. ATP + L-Citrulline + L-Aspartate <=> AMP + Diphosphate + N-(L-Arginino)succinate (R01954, EC 6.3.4.5). Catalysed by argininosuccinate synthase: NQ558_11630.
Step 3: N-(L-Arginino)succinate => L-Arginine + Fumarate. N-(L-Arginino)succinate <=> Fumarate + L-Arginine (R01086, EC 4.3.2.1). Catalysed by argininosuccinate lyase: argH (NQ558_09200).

## Ornithine-ammonia cycle (module M00978, partly present)
Step 1: Ammonia => L-Glutamine. ATP + L-Glutamate + Ammonia <=> ADP + Orthophosphate + L-Glutamine (R00253, EC 6.3.1.2). Catalysed by glutamine synthetase: glnA (NQ558_00545), NQ558_04395.
Step 2: L-Glutamine => Carbamoyl phosphate. 2 ATP + L-Glutamine + HCO3- + H2O <=> 2 ADP + Orthophosphate + L-Glutamate + Carbamoyl phosphate (R00575, EC 6.3.5.5). Catalysed by carbamoyl-phosphate synthase large subunit: carB (NQ558_07465); carbamoyl-phosphate synthase small subunit: NQ558_07460.
Step 3: Carbamoyl phosphate => L-Citrulline. Reaction R01398 (argF), as in step 1 of module M00844.
Step 4: L-Citrulline => N-(L-Arginino)succinate. Reaction R01954 (NQ558_11630), as in step 2 of module M00844.
Step 5: N-(L-Arginino)succinate => L-Arginine. Reaction R01086 (argH), as in step 3 of module M00844.
Step 6: L-Arginine => CO2 + Ammonia. Reaction R13308. No gene is listed for this step.

## Further reactions
* Ammonia <=> Carbamoyl phosphate. ATP + Ammonia + HCO3- <=> ADP + Carbamoyl phosphate + H2O (R00150, EC 2.7.2.2). Catalysed by carbamate kinase: NQ558_07820.
* L-Glutamate <=> Ammonia. L-Glutamate + NADP+ + H2O <=> 2-Oxoglutarate + Ammonia + NADPH + H+ (R00248, EC 1.4.1.4). Catalysed by glutamate dehydrogenase (NADP+): gdhA (NQ558_06760).
* L-Glutamine => Ammonia. L-Glutamine + H2O <=> L-Glutamate + Ammonia (R00256, EC 6.3.5.5). Catalysed by carbamoyl-phosphate synthase large subunit: carB; carbamoyl-phosphate synthase small subunit: NQ558_07460.
* 2-Oxoglutarate => L-Glutamate. L-Aspartate + 2-Oxoglutarate <=> Oxaloacetate + L-Glutamate (R00355, EC 2.6.1.1). Catalysed by aspartate aminotransferase: NQ558_07030.

## Modules complete in this genome
* Ornithine biosynthesis, glutamate => ornithine (M00028)
* Arginine biosynthesis, ornithine => arginine (M00844)
